A KEGG organism pathway
Organism: Halobacillus amylolyticus (Prokaryotes > Bacteria > Bacilli > Halobacillus)
Genes are placed on KEGG's reference pathway by orthology. The organism may not use every step.

## Genes
  MUO15_02670: D-alanine--D-alanine ligase [K01921; EC 6.3.2.4]
  ddlA (MUO15_07185): D-alanine--D-alanine ligase [K01921; EC 6.3.2.4]
  alr (MUO15_11465): alanine racemase [K01775; EC 5.1.1.1]
  MUO15_05320: UDP-N-acetylmuramoyl-tripeptide--D-alanyl-D-alanine ligase [K01929; EC 6.3.2.10]
  MUO15_07330: undecaprenyldiphospho-muramoylpentapeptide beta-N-acetylglucosaminyltransferase [K02563; EC 2.4.1.227]
  MUO15_07035: M15 family metallopeptidase [K07260; EC 3.4.17.14]

Name of this pathway: Vancomycin resistance - Halobacillus amylolyticus
KEGG pathway hamy01502
Class: Human Diseases > Drug resistance: antimicrobial
